Cytoskeleton organisation > microfilament network > myosin microfilament-based motor protein activities > myosin receptor (MyoB)
Oryza sativa ssp. indica, MapMan bin assignment (PLAZA 5.0)

Identifier: 20.2.4.3
Parent bin: Cytoskeleton organisation > microfilament network > myosin microfilament-based motor protein activities

Genes assigned to this bin (5):
OsR498G0102082700.01, OsR498G0305280600.01, OsR498G1018717500.01, OsR498G0306905400.01, OsR498G0307218100.01
